Organism: Bradyrhizobium archetypum. Proteins placed by automatic annotation (unreviewed entries).

Member: UDP-N-acetylmuramate dehydrogenase (EC 1.3.1.98). Genes: murB (HCN50_14540, A0A7Y4H570)
  UDP-N-acetyl-alpha-D-muramate + NADP(+) = UDP-N-acetyl-3-O-(1-carboxyvinyl)-alpha-D-glucosamine + NADPH + H(+) [RHEA:12248]
Member: glutamate racemase (EC 5.1.1.3). Genes: murI (HCN50_07830, A0A7Y4M0Z0)
  L-glutamate = D-glutamate [RHEA:12813]
Member: UDP-N-acetylmuramoyl-L-alanine--D-glutamate ligase (EC 6.3.2.9). Genes: murD (HCN50_14505, A0A7Y4M2H9)
  UDP-N-acetyl-alpha-D-muramoyl-L-alanine + D-glutamate + ATP = UDP-N-acetyl-alpha-D-muramoyl-L-alanyl-D-glutamate + ADP + phosphate + H(+) [RHEA:16429]
Member: UDP-N-acetylglucosamine 1-carboxyvinyltransferase (EC 2.5.1.7). Genes: murA (HCN50_22085, A0A7Y4H7E6), murA (HCN50_26780, A0A7Y4H8W2)
  phosphoenolpyruvate + UDP-N-acetyl-alpha-D-glucosamine = UDP-N-acetyl-3-O-(1-carboxyvinyl)-alpha-D-glucosamine + phosphate [RHEA:18681]
Member: UDP-N-acetylmuramate--L-alanine ligase (EC 6.3.2.8). Genes: murC (HCN50_14530, A0A7Y4H4D7)
  UDP-N-acetyl-alpha-D-muramate + L-alanine + ATP = UDP-N-acetyl-alpha-D-muramoyl-L-alanine + ADP + phosphate + H(+) [RHEA:23372]
Member: UDP-N-acetylmuramoyl-L-alanyl-D-glutamate--2,6-diaminopimelate ligase (EC 6.3.2.13). Genes: murE (HCN50_14490, A0A7Y4M269)
  UDP-N-acetyl-alpha-D-muramoyl-L-alanyl-D-glutamate + meso-2,6-diaminopimelate + ATP = UDP-N-acetyl-alpha-D-muramoyl-L-alanyl-gamma-D-glutamyl-meso-2,6-diaminopimelate + ADP + phosphate + H(+) [RHEA:23676]
Member: peptidoglycan glycosyltransferase (EC 2.4.99.28). Genes: HCN50_05265 (A0A7Y4H186), HCN50_08975 (A0A7Y4H2B4), mtgA (HCN50_09195, A0A7Y4H326), HCN50_17695 (A0A7Y4H5M0), pbpC (HCN50_17055, A0A7Y4H5U2), HCN50_17700 (A0A7Y4H7B9), HCN50_12510 (A0A7Y4M1S3)
  [GlcNAc-(1->4)-Mur2Ac(oyl-L-Ala-gamma-D-Glu-L-Lys-D-Ala-D-Ala)](n)-di-trans,octa-cis-undecaprenyl diphosphate + beta-D-GlcNAc-(1->4)-Mur2Ac(oyl-L-Ala-gamma-D-Glu-L-Lys-D-Ala-D-Ala)-di-trans,octa-cis-undecaprenyl diphosphate = [GlcNAc-(1->4)-Mur2Ac(oyl-L-Ala-gamma-D-Glu-L-Lys-D-Ala-D-Ala)](n+1)-di-trans,octa-cis-undecaprenyl diphosphate + di-trans,octa-cis-undecaprenyl diphosphate + H(+) [RHEA:23708]
Member: phospho-N-acetylmuramoyl-pentapeptide-transferase (EC 2.7.8.13). Genes: mraY (HCN50_14500, A0A7Y4M2X2)
  UDP-N-acetyl-alpha-D-muramoyl-L-alanyl-gamma-D-glutamyl-meso-2,6-diaminopimeloyl-D-alanyl-D-alanine + di-trans,octa-cis-undecaprenyl phosphate = di-trans,octa-cis-undecaprenyl diphospho-N-acetyl-alpha-D-muramoyl-L-alanyl-D-glutamyl-meso-2,6-diaminopimeloyl-D-alanyl-D-alanine + UMP [RHEA:28386]
Member: undecaprenyldiphospho-muramoylpentapeptide beta-N-acetylglucosaminyltransferase (EC 2.4.1.227). Genes: murG (HCN50_14525, A0A7Y4H4H9)
  di-trans,octa-cis-undecaprenyl diphospho-N-acetyl-alpha-D-muramoyl-L-alanyl-D-glutamyl-meso-2,6-diaminopimeloyl-D-alanyl-D-alanine + UDP-N-acetyl-alpha-D-glucosamine = di-trans,octa-cis-undecaprenyl diphospho-[N-acetyl-alpha-D-glucosaminyl-(1->4)]-N-acetyl-alpha-D-muramoyl-L-alanyl-D-glutamyl-meso-2,6-diaminopimeloyl-D-alanyl-D-alanine + UDP + H(+) [RHEA:31227]
Other members. Genes: murJ (HCN50_04620, A0A7Y4H0T7), HCN50_09340 (A0A7Y4H2H6), HCN50_13330 (A0A7Y4H416), HCN50_14150 (A0A7Y4H528), HCN50_11230 (A0A7Y4H530), HCN50_16575 (A0A7Y4H5W7), HCN50_14330 (A0A7Y4H626), HCN50_18300 (A0A7Y4H6A4), HCN50_19770 (A0A7Y4H6C8), HCN50_21390 (A0A7Y4H7N8), murJ (HCN50_26705, A0A7Y4H8V2), HCN50_27910 (A0A7Y4H9A7), HCN50_25835 (A0A7Y4H9I3), HCN50_25635 (A0A7Y4HA93), HCN50_31055 (A0A7Y4HAF7), HCN50_03985 (A0A7Y4M0A5), HCN50_11880 (A0A7Y4M207), HCN50_12885 (A0A7Y4M272), HCN50_14650 (A0A7Y4M279), HCN50_32685 (A0A7Y4M5H4)

Pathway: peptidoglycan biosynthesis (cell wall biogenesis) in Bradyrhizobium archetypum.
